One subsystem of Minicystis-rosea (paromita98/RECONSTRUCTION-OF-GENOME-SCALE-METABOLIC-MODEL), a genome-scale metabolic model of Minicystis rosea: 36 reactions and 5 genes.

reaction | equation | compartment | EC | gene rule | PMID
L-phenylalanine carboxy-lyase (phenylethylamine-forming) | H+ + L-Phenylalanine -> CO2 + Phenethylamine | cytosol | 4.1.1.28, 4.1.1.26, 4.1.1.27 | NZ_CP016211_1_11373422_11374807 or NZ_CP016211_1_15368394_15369776 | -
Phenethylamine:oxygen oxidoreductase (deaminating) | H2O + O2 + Phenethylamine -> H2O2 + NH3 + alpha-Tolualdehyde | cytosol | 1.4.3.4, 1.4.3.9 | NZ_CP016211_1_7279936_7278818 | -
Phenylethylalcohol:NAD+ oxidoreductase | NAD + 2-phenylethanol <-> H+ + NADH + alpha-Tolualdehyde | cytosol | 1.1.1.90 | NZ_CP016211_1_3667514_3666414 | -
Ethanol:NAD+ oxidoreductase | NAD + Ethanol <-> H+ + NADH + Acetaldehyde | cytosol | 1.1.1.1 | NZ_CP016211_1_3667514_3666414 | -
Glycerol:NAD+ oxidoreductase | NAD + Glycerol <-> H+ + NADH + D-Glyceraldehyde | cytosol | 1.1.1.21, 1.1.1.139 | NZ_CP016211_1_14617709_14618524 or NZ_CP016211_1_3667514_3666414 | -
Retinol:NAD+ oxidoreductase | NAD + Retinol <-> H+ + NADH + Retinal | cytosol | 1.1.1.1 | NZ_CP016211_1_3667514_3666414 | -
Tryptamine:oxygen oxidoreductase(deaminating)(flavin-containing) | H2O + O2 + Tryptamine -> H2O2 + NH3 + Indoleacetaldehyde | cytosol | 1.4.3.4, 1.4.3.9 | NZ_CP016211_1_7279936_7278818 | -
Propane-1,3-diol:NAD+ 1-oxidoreductase | H+ + NADH + Propanal <-> NAD + Optal | cytosol | 1.1.1.1 | NZ_CP016211_1_3667514_3666414 | -
Tyramine:oxygen oxidoreductase(deaminating)(flavin-containing) | H2O + O2 + Tyramine -> H2O2 + NH3 + 4-Hydroxyphenylacetaldehyde | cytosol | 1.4.3.4, 1.4.3.9 | NZ_CP016211_1_7279936_7278818 | -
4-Hydroxyphenylethanol:NAD+ oxidoreductase | NAD + Tyrosol <-> H+ + NADH + 4-Hydroxyphenylacetaldehyde | cytosol | 1.1.1.90 | NZ_CP016211_1_3667514_3666414 | -
Aminoacetone:oxygen oxidoreductase(deaminating)(flavin-containing) | H2O + O2 + Aminoacetone -> H2O2 + NH3 + 2-Oxopropanal | cytosol | 1.4.3.4, 1.4.3.9 | NZ_CP016211_1_7279936_7278818 | -
4-[(1R)-2-Amino-1-hydroxyethyl]-1,2-benzenediol:oxygen oxidoreductase(deaminating)(flavin-containing) | H2O + O2 + Arterenol -> H2O2 + NH3 + 3,4-Dihydroxymandelaldehyde | cytosol | 1.4.3.4, 1.4.3.9 | NZ_CP016211_1_7279936_7278818 | -
3,4-Dihydroxyphenylethyleneglycol:NAD+ oxidoreductase | NAD + 3,4-Dihydroxyphenylethyleneglycol <-> H+ + NADH + 3,4-Dihydroxymandelaldehyde | cytosol | 1.1.1.1 | NZ_CP016211_1_3667514_3666414 | -
5-Hydroxytryptamine:oxygen oxidoreductase(deaminating)(flavin-containing) | H2O + O2 + Serotonin -> H2O2 + NH3 + 5-Hydroxyindoleacetaldehyde | cytosol | 1.4.3.4, 1.4.3.9 | NZ_CP016211_1_7279936_7278818 | -
4-[(1R)-1-Hydroxy-2-(methylamino)ethyl]-1,2-benzenediol:oxygen oxidoreductase(deaminating)(flavin-containing) | H2O + O2 + L-Adrenaline -> H2O2 + Methanamine + 3,4-Dihydroxymandelaldehyde | cytosol | 1.4.3.4, 1.4.3.9 | NZ_CP016211_1_7279936_7278818 | -
N-Acetylputrescine:oxygen oxidoreductase(deaminating)(flavin-containing) | H2O + O2 + N-Acetylputrescine -> H2O2 + NH3 + N4-Acetylaminobutanal | cytosol | 1.4.3.4, 1.4.3.9 | NZ_CP016211_1_7279936_7278818 | -
4-(2-Aminoethyl)-1,2-benzenediol:oxygen oxidoreductase(deaminating)(flavin-containing) | H2O + O2 + Dopamine -> H2O2 + NH3 + Protocatechuatealdehyde | cytosol | 1.4.3.4, 1.4.3.9 | NZ_CP016211_1_7279936_7278818 | -
N-Methylhistamine:oxygen oxidoreductase (deaminating) (copper-containing) | H2O + O2 + 3-Methylhistamine -> H2O2 + NH3 + Methylimidazoleacetaldehyde | cytosol | 1.4.3.4, 1.4.3.9 | NZ_CP016211_1_7279936_7278818 | -
rxn03282 | NAD + 5beta-Cholestane-3alpha,7alpha,26-triol <-> H+ + NADH + 3alpha,7alpha-Dihydroxy-5beta-cholestan-26-al | cytosol | 1.1.1.1 | NZ_CP016211_1_3667514_3666414 | -
3-Methoxytyramine:oxygen oxidoreductase (deaminating) (copper-containing) | H2O + O2 + 3-Methoxytyramine -> H2O2 + NH3 + 3-Methoxy-4-hydroxyphenylacetaldehyde | cytosol | 1.4.3.4, 1.4.3.9 | NZ_CP016211_1_7279936_7278818 | -
L-Normetanephrine:oxygen oxidoreductase (deaminating) (copper-containing) | H2O + O2 + L-Normetanephrine -> H2O2 + NH3 + 3-Methoxy-4-hydroxyphenylglycolaldehyde | cytosol | 1.4.3.4, 1.4.3.9 | NZ_CP016211_1_7279936_7278818 | -
L-Metanephrine:oxygen oxidoreductase (deaminating) (flavin-containing) | H2O + O2 + L-Metanephrine -> H2O2 + Methanamine + 3-Methoxy-4-hydroxyphenylglycolaldehyde | cytosol | 1.4.3.4, 1.4.3.9 | NZ_CP016211_1_7279936_7278818 | -
3-Hydroxykynurenamine:oxygen oxidoreductase(deaminating)(flavin-containing) | O2 + 3-Hydroxykynurenamine -> H2O2 + NH3 + Quinoline-4,8-diol | cytosol | 1.4.3.4, 1.4.3.9 | NZ_CP016211_1_7279936_7278818 | -
5-Hydroxykynurenamine:oxygen oxidoreductase(deaminating)(flavin-containing) | O2 + 5-Hydroxykynurenamine -> H2O2 + NH3 + Quinoline-4,6-diol | cytosol | 1.4.3.4, 1.4.3.9 | NZ_CP016211_1_7279936_7278818 | -
3-Methylbutanol:NAD(P) oxidoreductase | NAD + Isoamyl alcohol <-> H+ + NADH + 3-Methylbutanal | cytosol | 1.1.1.1 | NZ_CP016211_1_3667514_3666414 | -
1-hydroxymethylnaphthalene:NAD+ oxidoreductase | NAD + 1-Naphthalenemethanol <-> H+ + NADH + 1-Naphthaldehyde | cytosol | 1.1.1.1 | NZ_CP016211_1_3667514_3666414 | -
(2-naphthyl)methanol:NAD+ oxidoreductase | NAD + (2-Naphthyl)methanol <-> H+ + NADH + 2-Naphthaldehyde | cytosol | 1.1.1.1 | NZ_CP016211_1_3667514_3666414 | -
Trichloroethanol:NAD+ oxidoreductase | H+ + NADH + Chloral hydrate -> H2O + NAD + Trichloroethanol | cytosol | 1.1.1.1 | NZ_CP016211_1_3667514_3666414 | -
alcophosphamide:NAD+ oxidoreductase | H+ + NADH + Aldophosphamide <-> NAD + Alcophosphamide | cytosol | 1.1.1.1 | NZ_CP016211_1_3667514_3666414 | -
2-phenyl-1,3-propanediol monocarbamate:NAD+ oxidoreductase | NAD + 2-Phenyl-1,3-propanediol monocarbamate <-> H+ + NADH + 3-Carbamoyl-2-phenylpropionaldehyde | cytosol | 1.1.1.1 | NZ_CP016211_1_3667514_3666414 | -
4-hydroxy-5-phenyltetrahydro-1,3-oxazin-2-one:NAD+ oxidoreductase | NAD + 4-Hydroxy-5-phenyltetrahydro-1,3-oxazin-2-one <-> H+ + NADH + 5-Phenyl-1,3-oxazinane-2,4-dione | cytosol | 1.1.1.1 | NZ_CP016211_1_3667514_3666414 | -
didemethylcitalopram:oxygen oxidoreductase(deaminating)(flavin-containing) | H2O + O2 + Didemethylcitalopram -> H2O2 + NH3 + Citalopram aldehyde | cytosol | 1.4.3.4, 1.4.3.9 | NZ_CP016211_1_7279936_7278818 | -
Citalopram:oxygen oxidoreductase(deaminating)(flavin-containing) | H2O + O2 + Citalopram -> H2O2 + Citalopram aldehyde + (CH3)2NH | cytosol | 1.4.3.4, 1.4.3.9 | NZ_CP016211_1_7279936_7278818 | -
Demethylcitalopram:oxygen oxidoreductase(deaminating)(flavin-containing) | H2O + O2 + Demethylcitalopram -> H2O2 + Methanamine + Citalopram aldehyde | cytosol | 1.4.3.4, 1.4.3.9 | NZ_CP016211_1_7279936_7278818 | -
trans-3-Chloro-2-propene-1-ol:NAD+ oxidoreductase | NAD + trans-3-Chloro-2-propene-1-ol <-> H+ + NADH + 3-Chloroallyl aldehyde | cytosol | 1.1.1.1 | NZ_CP016211_1_3667514_3666414 | -
cis-3-Chloro-2-propene-1-ol:NAD+ oxidoreductase | NAD + cis-3-Chloro-2-propene-1-ol <-> H+ + NADH + cis-3-Chloroallyl aldehyde | cytosol | 1.1.1.1 | NZ_CP016211_1_3667514_3666414 | -

Genes: NZ_CP016211_1_11373422_11374807, NZ_CP016211_1_15368394_15369776, NZ_CP016211_1_3667514_3666414, NZ_CP016211_1_14617709_14618524, NZ_CP016211_1_7279936_7278818

Subsystem: phenylethanol biosynthesis